Organism: Mycolicibacterium celeriflavum. Proteins placed by automatic annotation (unreviewed entries).

Sub-pathway: 5-phospho-alpha-D-ribose 1-diphosphate from D-ribose 5-phosphate (route I)
Step 1 of 1: ribose-phosphate diphosphokinase (EC 2.7.6.1). Genes: prs (MCEL_42910, A0A1X0BRK9)
  D-ribose 5-phosphate + ATP = 5-phospho-alpha-D-ribose 1-diphosphate + AMP + H(+) [RHEA:15609]

Pathway: 5-phospho-alpha-D-ribose 1-diphosphate biosynthesis (metabolic intermediate biosynthesis) in Mycolicibacterium celeriflavum.
